MapMan bin: Cell cycle organisation > germline development > embryogenesis > regulatory factor (GCD1)
Species: Coffea canephora
Database: MapMan bin assignment (PLAZA 5.0)
Identifier: 13.7.4.3
Parent bin: Cell cycle organisation > germline development > embryogenesis

Genes assigned to this bin (1):
- Cc01_g06370
